5-phospho-alpha-D-ribose 1-diphosphate biosynthesis in Tabanus bromius

Class: Metabolic intermediate biosynthesis. Proteins placed by automatic annotation (unreviewed entries).

Sub-pathway: 5-phospho-alpha-D-ribose 1-diphosphate from D-ribose 5-phosphate (route I)
Step 1 of 1: ribose-phosphate diphosphokinase (EC 2.7.6.1). Genes: A0A0K8TU93
  D-ribose 5-phosphate + ATP = 5-phospho-alpha-D-ribose 1-diphosphate + AMP + H(+) [RHEA:15609]
